Type V secretion system in Paraflavitalea soli 5GH32-13

Genome GCF_003555545.1 (Bacteroidota); 1 of 4 orthologous groups present.

- TamB, Autotransporter translocation and assembly protein TamB (COG2911): D3H65_RS01250 (WP_162915337.1, 1699 aa), D3H65_RS31835 (WP_119054178.1, 1614 aa)
Not found in this genome: FhaC (COG2831), Hia (COG5295), EstA (COG5571)
